A KEGG organism pathway
Organism: Marilutibacter alkalisoli (Prokaryotes > Bacteria > other Gammaproteobacteria > Marilutibacter)
Derived from the reference map by orthology, which does not show that the pathway is active here.

[Reaction sequence 1]
(1) Pyruvate + Thiamin diphosphate => 2-(alpha-Hydroxyethyl)thiamine diphosphate. Pyruvate + Thiamin diphosphate <=> 2-(alpha-Hydroxyethyl)thiamine diphosphate + CO2 (R00014, EC 1.2.4.1). Catalysed by pyruvate dehydrogenase E1 component: aceE (FKV23_01625).
(2) 2-(alpha-Hydroxyethyl)thiamine diphosphate + Enzyme N6-(lipoyl)lysine <=> [Dihydrolipoyllysine-residue acetyltransferase] S-acetyldihydrolipoyllysine + Thiamin diphosphate (R03270, EC 1.2.4.1). Catalysed by pyruvate dehydrogenase E1 component: aceE.
(3) [Dihydrolipoyllysine-residue acetyltransferase] S-acetyldihydrolipoyllysine <=> Acetyl-CoA + Enzyme N6-(dihydrolipoyl)lysine. Acetyl-CoA + Enzyme N6-(dihydrolipoyl)lysine <=> CoA + [Dihydrolipoyllysine-residue acetyltransferase] S-acetyldihydrolipoyllysine (R02569, EC 2.3.1.12). Catalysed by pyruvate dehydrogenase E2 component (dihydrolipoyllysine-residue acetyltransferase): aceF (FKV23_01970).
- Alternative to steps 1-3: Pyruvate => Acetyl-CoA. Pyruvate + CoA + NAD+ <=> Acetyl-CoA + CO2 + NADH + H+ (R00209, EC 1.2.1.104). Catalysed by pyruvate dehydrogenase E1 component: aceE; dihydrolipoyl dehydrogenase: lpdA (FKV23_01985), lpdA (FKV23_07365); pyruvate dehydrogenase E2 component (dihydrolipoyllysine-residue acetyltransferase): aceF.
(4) Enzyme N6-(dihydrolipoyl)lysine <=> Enzyme N6-(lipoyl)lysine. Enzyme N6-(dihydrolipoyl)lysine + NAD+ <=> Enzyme N6-(lipoyl)lysine + NADH + H+ (R07618, EC 1.8.1.4). Catalysed by dihydrolipoyl dehydrogenase: lpdA.

[Reaction sequence 2]
(1) Phosphoenolpyruvate + CO2 => Oxaloacetate. Orthophosphate + Oxaloacetate <=> H2O + Phosphoenolpyruvate + CO2 (R00345, EC 4.1.1.31). Catalysed by phosphoenolpyruvate carboxylase: FKV23_01430.
(2) Oxaloacetate <=> (S)-Malate. (S)-Malate + NAD+ <=> Oxaloacetate + NADH + H+ (R00342, EC 1.1.1.37). Catalysed by malate dehydrogenase: FKV23_11660.

[Further reactions]
- (S)-Malate <=> Pyruvate + CO2. (S)-Malate + NADP+ <=> Pyruvate + CO2 + NADPH + H+ (R00216, EC 1.1.1.40). Catalysed by malate dehydrogenase (oxaloacetate-decarboxylating)(NADP+): FKV23_01620.
- Pyruvate <=> Phosphoenolpyruvate. ATP + Pyruvate + H2O <=> AMP + Phosphoenolpyruvate + Orthophosphate (R00199, EC 2.7.9.2). Catalysed by pyruvate, water dikinase: ppsA (FKV23_08115).
- Phosphoenolpyruvate => Pyruvate. ATP + Pyruvate <=> ADP + Phosphoenolpyruvate (R00200, EC 2.7.1.40). Catalysed by pyruvate kinase: pyk (FKV23_03200).
- Acetyl phosphate => Acetate. Acetyl phosphate + H2O <=> Acetate + Orthophosphate (R00317, EC 3.6.1.7). Catalysed by acylphosphatase: FKV23_12015.
- Acetate <=> Acetyl adenylate. ATP + Acetate <=> Diphosphate + Acetyl adenylate (R00316, EC 6.2.1.1). Catalysed by acetyl-CoA synthetase: acs (FKV23_16685).
- Acetyl adenylate <=> Acetyl-CoA. Acetyl adenylate + CoA <=> AMP + Acetyl-CoA (R00236, EC 6.2.1.1). Catalysed by acetyl-CoA synthetase: acs.
- Acetyl-CoA => Acetoacetyl-CoA. 2 Acetyl-CoA <=> CoA + Acetoacetyl-CoA (R00238, EC 2.3.1.9). Catalysed by acetyl-CoA C-acetyltransferase: FKV23_09960, FKV23_15890.
- Acetyl-CoA => Malonyl-CoA. ATP + Acetyl-CoA + HCO3- <=> ADP + Orthophosphate + Malonyl-CoA (R00742, EC 6.4.1.2). Catalysed by acetyl-CoA carboxylase, biotin carboxylase subunit: accC (FKV23_02325); acetyl-CoA carboxylase carboxyl transferase subunit alpha: FKV23_11565; acetyl-CoA carboxylase carboxyl transferase subunit beta: FKV23_06670; acetyl-CoA carboxylase biotin carboxyl carrier protein: FKV23_02330.
- Acetyl-CoA => alpha-Isopropylmalate. alpha-Isopropylmalate + CoA <=> Acetyl-CoA + 3-Methyl-2-oxobutanoic acid + H2O (R01213, EC 2.3.3.13). Catalysed by 2-isopropylmalate synthase: FKV23_02555.
- Phosphoenolpyruvate => Pyruvate. Nucleoside triphosphate + Pyruvate <=> NDP + Phosphoenolpyruvate (R02320, EC 2.7.1.40). Catalysed by pyruvate kinase: pyk.
- Oxaloacetate <=> Phosphoenolpyruvate. GTP + Oxaloacetate <=> GDP + Phosphoenolpyruvate + CO2 (R00431, EC 4.1.1.32). Catalysed by phosphoenolpyruvate carboxykinase (GTP): FKV23_03625.
- Oxaloacetate <=> Phosphoenolpyruvate. ITP + Oxaloacetate <=> IDP + Phosphoenolpyruvate + CO2 (R00726, EC 4.1.1.32). Catalysed by phosphoenolpyruvate carboxykinase (GTP): FKV23_03625.
- (S)-Malate <=> Fumarate. (S)-Malate <=> Fumarate + H2O (R01082, EC 4.2.1.2). Catalysed by fumarate hydratase, class I: FKV23_08980; fumarate hydratase, class II: FKV23_07400.
- Ethanol <=> Acetaldehyde. Ethanol + NADP+ <=> Acetaldehyde + NADPH + H+ (R00746, EC 1.1.1.2). Catalysed by alcohol dehydrogenase (NADP+): FKV23_01950.
- Ethanol <=> Acetaldehyde. Ethanol + NAD+ <=> Acetaldehyde + NADH + H+ (R00754, EC 1.1.1.1). Catalysed by S-(hydroxymethyl)glutathione dehydrogenase / alcohol dehydrogenase: FKV23_01505.
- (R)-S-Lactoylglutathione => (R)-Lactate. (R)-S-Lactoylglutathione + H2O <=> Glutathione + (R)-Lactate (R01736, EC 3.1.2.6). Catalysed by hydroxyacylglutathione hydrolase: gloB (FKV23_10980).
- (R)-S-Lactoylglutathione <=> Methylglyoxal. (R)-S-Lactoylglutathione <=> Glutathione + Methylglyoxal (R02530, EC 4.4.1.5). Catalysed by lactoylglutathione lyase: FKV23_02700.

[Other genes on the map]
- FKV23_15690: malate synthase

The pathway described above: Pyruvate metabolism - Marilutibacter alkalisoli
KEGG pathway lyj00620
Class: Metabolism > Carbohydrate metabolism

[Modules complete in this genome]
- CAM (Crassulacean acid metabolism), dark (M00168)
- Pyruvate oxidation, pyruvate => acetyl-CoA (M00307)
